Organism: Methylacidiphilum infernorum V4, genome GCF_000019665.1 (Verrucomicrobiota); 16 of 20 orthologous groups of one pathway present.

- PurF, Glutamine phosphoribosylpyrophosphate amidotransferase (COG0034; EC 2.4.2.14): MINF_RS05425 (WP_012463555.1, 497 aa)
- PurD, Phosphoribosylamine-glycine ligase (COG0151; EC 6.3.4.13): MINF_RS07640 (WP_012464064.1, 430 aa)
- PurN, Folate-dependent phosphoribosylglycinamide formyltransferase (COG0299; EC 2.1.2.2): MINF_RS03540 (WP_012463132.1, 202 aa)
- PurL1, Phosphoribosylformylglycinamidine (FGAM) synthase, synthetase domain (COG0046; EC 6.3.5.3): MINF_RS03220 (WP_012463058.1, 762 aa)
- PurL2, Phosphoribosylformylglycinamidine (FGAM) synthase, glutamine amidotransferase domain (COG0047; EC 6.3.5.3): MINF_RS10135 (WP_048810368.1, 234 aa)
- PurS, Phosphoribosylformylglycinamidine (FGAM) synthase, PurS subunit (COG1828; EC 6.3.5.3): MINF_RS10130 (WP_012464637.1, 84 aa)
- PurM, Phosphoribosylaminoimidazole (AIR) synthetase (COG0150; EC 6.3.3.1): MINF_RS05430 (WP_012463556.1, 336 aa)
- PurK, Phosphoribosylaminoimidazole carboxylase (NCAIR synthetase) (COG0026; EC 6.3.4.18): MINF_RS08955 (WP_012464362.1, 390 aa)
- PurE, Phosphoribosylcarboxyaminoimidazole (NCAIR) mutase (COG0041; EC 5.4.99.18): MINF_RS08960 (WP_012464363.1, 167 aa)
- PurC, Phosphoribosylaminoimidazole-succinocarboxamide (SAICAR) synthase (COG0152; EC 6.3.2.6): MINF_RS06195 (WP_012463737.1, 297 aa)
- PurB, Adenylosuccinate lyase (COG0015; EC 4.3.2.2): MINF_RS10125 (WP_012464636.1, 441 aa)
- PurH, Phosphoribosylaminoimidazolecarboxamide formyltransferase (AICAR transformylase) (COG0138; EC 2.1.2.3): MINF_RS05015 (WP_012463463.1, 510 aa)
- PurA, Adenylosuccinate synthase (COG0104; EC 6.3.4.4): MINF_RS00045 (WP_012462353.1, 422 aa)
- GuaB, IMP dehydrogenase/GMP reductase (COG0516; EC 1.1.1.205): MINF_RS01095 (WP_012462587.1, 391 aa)
- GuaA1, GMP synthase, glutamine amidotransferase domain (COG0518; EC 6.3.5.2): MINF_RS01090 (WP_012462586.1, 520 aa)
- GuaA2, GMP synthase, PP-ATPase domain/subunit (COG0519; EC 6.3.5.2): MINF_RS01090 (WP_012462586.1, 520 aa)
Not found in this genome: PurT (COG0027), PurU (COG0788), PurP (COG1759), PurO (COG3363)

Pathway or system: Purine biosynthesis.
